7-cyano-7-deazaguanine biosynthesis in Bradyrhizobium neotropicale

Class: Purine metabolism. Proteins placed by automatic annotation (unreviewed entries).

Member: 6-carboxytetrahydropterin synthase (EC 4.1.2.50). Genes: AXW67_08790 (A0A176ZA01)
  7,8-dihydroneopterin 3'-triphosphate + H2O = 6-carboxy-5,6,7,8-tetrahydropterin + triphosphate + acetaldehyde + 2 H(+) [RHEA:27966]
Member: 7-carboxy-7-deazaguanine synthase (EC 4.3.99.3). Genes: queE (AXW67_08795, A0A176Z9Z1)
  6-carboxy-5,6,7,8-tetrahydropterin + H(+) = 7-carboxy-7-carbaguanine + NH4(+) [RHEA:27974]
Member: 7-cyano-7-deazaguanine synthase (EC 6.3.4.20). Genes: queC (AXW67_20650, A0A176YZ01)
  7-carboxy-7-carbaguanine + NH4(+) + 2 ATP = 7-cyano-7-carbaguanine + 2 AMP + 2 diphosphate + 2 H(+) [RHEA:27982]
